Organism: Actinomadura chibensis. Proteins placed by automatic annotation (unreviewed entries).

Sub-pathway: N(2)-acetyl-L-ornithine from L-glutamate
Step 1 of 4: amino-acid N-acetyltransferase (EC 2.3.1.1); glutamate N-acetyltransferase (EC 2.3.1.35). Genes: argJ (FXF69_40560, A0A5D0N4Q6)
  L-glutamate + acetyl-CoA = N-acetyl-L-glutamate + CoA + H(+) [RHEA:24292]
  N(2)-acetyl-L-ornithine + L-glutamate = N-acetyl-L-glutamate + L-ornithine [RHEA:15349]
Step 2 of 4: acetylglutamate kinase (EC 2.7.2.8). Genes: argB (FXF69_40565, A0A5D0N4S9)
  N-acetyl-L-glutamate + ATP = N-acetyl-L-glutamyl 5-phosphate + ADP [RHEA:14629]
Step 3 of 4: N-acetyl-gamma-glutamyl-phosphate reductase (EC 1.2.1.38). Genes: argC (FXF69_40555, A0A5D0N4X1)
  N-acetyl-L-glutamate 5-semialdehyde + phosphate + NADP(+) = N-acetyl-L-glutamyl 5-phosphate + NADPH + H(+) [RHEA:21588]
Step 4 of 4: acetylornithine transaminase (EC 2.6.1.11). Genes: argD (FXF69_40570, A0A5D0N4S4)
  N(2)-acetyl-L-ornithine + 2-oxoglutarate = N-acetyl-L-glutamate 5-semialdehyde + L-glutamate [RHEA:18049]

Sub-pathway: carbamoyl phosphate from bicarbonate
Step 1 of 1: carbamoyl-phosphate synthase (glutamine-hydrolyzing) (EC 6.3.5.5). Genes: carA (FXF69_20715, A0A5D0NK89)
  hydrogencarbonate + L-glutamine + 2 ATP + H2O = carbamoyl phosphate + L-glutamate + 2 ADP + phosphate + 2 H(+) [RHEA:18633]
  L-glutamine + H2O = L-glutamate + NH4(+) [RHEA:15889]

Sub-pathway: L-arginine from L-ornithine and carbamoyl phosphate
Step 2 of 3: argininosuccinate synthase (EC 6.3.4.5). Genes: argG (FXF69_40585, A0A5D0N4Q1)
  L-citrulline + L-aspartate + ATP = 2-(N(omega)-L-arginino)succinate + AMP + diphosphate + H(+) [RHEA:10932]
Step 3 of 3: argininosuccinate lyase (EC 4.3.2.1). Genes: argH (FXF69_40590, A0A5D0N4T2)
  2-(N(omega)-L-arginino)succinate = fumarate + L-arginine [RHEA:24020]

Not placed at a step:
Other members. Genes: argR (FXF69_40580, A0A5D0N4U7)

Pathway: L-arginine biosynthesis (amino-acid biosynthesis) in Actinomadura chibensis.
